Protein translocation > peroxisome > importomer translocation system > receptor export system > Pex1-Pex6 subcomplex > component Pex1
Beta vulgaris, MapMan bin assignment (PLAZA 5.0)

Identifier: 23.4.1.5.1.1
Parent bin: Protein translocation > peroxisome > importomer translocation system > receptor export system > Pex1-Pex6 subcomplex

Genes assigned to this bin (1):
- EL10Ac2g02462
